L-threonine degradation via oxydo-reductase pathway in Marivirga tractuosa DSM 4126

Class: Amino-acid degradation. Proteins placed by automatic annotation (unreviewed entries).

Sub-pathway: glycine from L-threonine
Step 2 of 2: glycine C-acetyltransferase (EC 2.3.1.29). Genes: kbl (Ftrac_3705, E4TQH9)
  glycine + acetyl-CoA = (2S)-2-amino-3-oxobutanoate + CoA [RHEA:20736]
